Protein biosynthesis > ribosome biogenesis > rRNA biosynthesis > post-transcriptional rRNA modification
Arabidopsis thaliana, MapMan bin assignment (MapMan store resource 532)

Identifier: 17.1.1.2
Parent bin: Protein biosynthesis > ribosome biogenesis > rRNA biosynthesis
Child terms with annotated genes: Protein biosynthesis > ribosome biogenesis > rRNA biosynthesis > post-transcriptional rRNA modification > methylation (16); Protein biosynthesis > ribosome biogenesis > rRNA biosynthesis > post-transcriptional rRNA modification > pseudouridylation (7)

Protein biosynthesis > ribosome biogenesis > rRNA biosynthesis > post-transcriptional rRNA modification > methylation (16):
FIB1, AT5G27120, DIM1A, NUFIP, AT5G52490, RID2, PFC1, AT5G20160, NOP56, DIM1B, AT3G12860, AT4G12600, AT3G05060, AT4G22380, AT5G27140, FIB2

Protein biosynthesis > ribosome biogenesis > rRNA biosynthesis > post-transcriptional rRNA modification > pseudouridylation (7):
AT3G03920 AT3G43340 AT5G18180 NAF1 NAP57 NOP10 SVR1
